L-methionine biosynthesis via de novo pathway in Faecalicoccus pleomorphus

Class: Amino-acid biosynthesis. Proteins placed by automatic annotation (unreviewed entries).

Sub-pathway: L-homoserine from L-aspartate
Step 1 of 3: aspartate kinase (EC 2.7.2.4). Genes: lysC_1 (NCTC11087_00111, A0A380LN24), lysC_2 (NCTC11087_01748, A0A380LNF2)
  L-aspartate + ATP = 4-phospho-L-aspartate + ADP [RHEA:23776]
Step 2 of 3: aspartate-semialdehyde dehydrogenase (EC 1.2.1.11). Genes: asd (NCTC11087_00110, A0A380LJ93)
  L-aspartate 4-semialdehyde + phosphate + NADP(+) = 4-phospho-L-aspartate + NADPH + H(+) [RHEA:24284]
Step 3 of 3: homoserine dehydrogenase (EC 1.1.1.3). Genes: hom (NCTC11087_00112, A0A380LJ43)
  L-homoserine + NADP(+) = L-aspartate 4-semialdehyde + NADPH + H(+) [RHEA:15761]

Sub-pathway: L-methionine from L-homocysteine (MetH route)
Step 1 of 1: methionine synthase (EC 2.1.1.13). Genes: yitJ (NCTC11087_01912, A0A380LMH9)
  (6S)-5-methyl-5,6,7,8-tetrahydrofolate + L-homocysteine = (6S)-5,6,7,8-tetrahydrofolate + L-methionine [RHEA:11172]

Sub-pathway: O-acetyl-L-homoserine from L-homoserine
Step 1 of 1: homoserine O-acetyltransferase (EC 2.3.1.31). Genes: metA (NCTC11087_01882, A0A380LQU8)
  L-homoserine + acetyl-CoA = O-acetyl-L-homoserine + CoA [RHEA:13701]
